Cofactor and Prosthetic Group Biosynthesis in Pseudaminobacter salicylatoxidans KCT001
Subsystem of EMBL GEMs Pseudaminobacter salicylatoxidans KCT001, a genome-scale metabolic model of Pseudaminobacter salicylatoxidans KCT001. It holds 128 reactions and 111 genes.
The model file names no subsystems; reactions are grouped by the subsystem or pathway that their identifiers have in BiGG, VMH, KEGG or MetaCyc, so a group may be only a fragment of its pathway.

1. 4-amino-4-deoxychorismate synthase, EC 2.6.1.85
   Chorismate + L-Glutamine => 4-amino-4-deoxychorismate + L-Glutamate  (cytosol)
   Genes: WP_026060156.1

2. 4-aminobenzoate synthase, EC 4.1.3.38
   4-amino-4-deoxychorismate => 4-Aminobenzoate + H+ + Pyruvate  (cytosol)
   Genes: WP_019170543.1 or WP_026060156.1

3. Dihydropteroate synthase, EC 2.5.1.15
   4-Aminobenzoate + 6-hydroxymethyl-dihydropterin pyrophosphate => Dihydropteroate + Diphosphate  (cytosol)
   Genes: WP_019173133.1

4. Dihydrofolate synthase, EC 6.3.2.17
   ATP + Dihydropteroate + L-Glutamate => ADP + 7,8-Dihydrofolate + H+ + Phosphate  (cytosol)
   Genes: WP_040692393.1

5. Dihydrofolate reductase, EC 1.5.1.3
   7,8-Dihydrofolate + H+ + Nicotinamide adenine dinucleotide phosphate - reduced <=> Nicotinamide adenine dinucleotide phosphate + 5,6,7,8-Tetrahydrofolate  (cytosol)
   Genes: WP_019171538.1

6. Gamma-glutamylcysteine synthetase, EC 6.3.2.2
   ATP + L-Cysteine + L-Glutamate => ADP + Gamma-L-Glutamyl-L-cysteine + H+ + Phosphate  (cytosol)

7. Glutathione synthetase, EC 6.3.2.3
   ATP + Gamma-L-Glutamyl-L-cysteine + Glycine => ADP + Reduced glutathione + H+ + Phosphate  (cytosol)
   Genes: WP_019173798.1

8. Formaldehyde glutathione ligase (spontaneous), EC 4.4.1.22
   Formaldehyde + Reduced glutathione <=> Hydroxymethylglutathione  (cytosol)
   Genes: none (spontaneous)

9. Formaldehyde dehydrogenase, EC 1.1.1, 1.1.1.284
   Hydroxymethylglutathione + Nicotinamide adenine dinucleotide <=> S-Formylglutathione + H+ + Nicotinamide adenine dinucleotide - reduced  (cytosol)
   Genes: WP_019171164.1

10. S-Formylglutathione hydralase, EC 3.1.2.12
   S-Formylglutathione + H2O => Formate + Reduced glutathione + H+  (cytosol)
   Genes: WP_019171167.1

11. Glutathione oxidoreductase, EC 1.8.1.7
   Oxidized glutathione + H+ + Nicotinamide adenine dinucleotide phosphate - reduced <=> 2 Reduced glutathione + Nicotinamide adenine dinucleotide phosphate  (cytosol)
   Genes: WP_019173157.1

12. Glutamyl-tRNA synthetase, EC 6.1.1.24
   ATP + L-Glutamate + TRNA (Glu) => AMP + L-Glutamyl-tRNA(Glu) + Diphosphate  (cytosol)
   Genes: WP_019173147.1 or WP_019173442.1

13. Glutamyl-tRNA reductase, EC 1.2.1.70
   L-Glutamyl-tRNA(Glu) + H+ + Nicotinamide adenine dinucleotide phosphate - reduced => L-Glutamate 1-semialdehyde + Nicotinamide adenine dinucleotide phosphate + TRNA (Glu)  (cytosol)

14. Glutamate-1-semialdehyde aminotransferase, EC 5.4.3.8
   L-Glutamate 1-semialdehyde <=> 5-Amino-4-oxopentanoate  (cytosol)
   Genes: WP_019173294.1

15. Porphobilinogen synthase, EC 4.2.1.24
   2 5-Amino-4-oxopentanoate => H+ + 2 H2O + Porphobilinogen  (cytosol)
   Genes: WP_026060679.1

16. Hydroxymethylbilane synthase, EC 4.3.1.8
   H2O + 4 Porphobilinogen => Hydroxymethylbilane + 4 Ammonium  (cytosol)

17. Uroporphyrinogen-III synthase, EC 4.2.1.75
   Hydroxymethylbilane => H2O + Uroporphyrinogen III  (cytosol)

18. Uroporphyrinogen methyltransferase, EC 2.1.1.107
   2 S-Adenosyl-L-methionine + Uroporphyrinogen III => 2 S-Adenosyl-L-homocysteine + Dihydrosirohydrochlorin + H+  (cytosol)
   Genes: WP_019172784.1 or WP_019173873.1

19. Sirohydrochlorin dehydrogenase (NAD), EC 1.3.1.76
   Dihydrosirohydrochlorin + Nicotinamide adenine dinucleotide => H+ + Nicotinamide adenine dinucleotide - reduced + Sirohydrochlorin  (cytosol)
   Genes: WP_019172784.1 or WP_019173873.1

20. Sirohydrochlorin ferrochelatase, EC 4.99.1.4
   Fe2+ + Sirohydrochlorin => 3 H+ + Siroheme  (cytosol)
   Genes: WP_019172784.1 or WP_019173873.1

21. Uroporphyrinogen decarboxylase (uroporphyrinogen III), EC 4.1.1.37
   4 H+ + Uroporphyrinogen III => 4 CO2 + Coproporphyrinogen III  (cytosol)
   Genes: WP_019170889.1

22. Coproporphyrinogen oxidase (O2 required), EC 1.3.3.3
   Coproporphyrinogen III + 2 H+ + O2 => 2 CO2 + 2 H2O + Protoporphyrinogen IX  (cytosol)
   Genes: WP_019169922.1 or WP_019171243.1

23. Protoporphyrinogen oxidase (aerobic), EC 1.3.3.4
   1.5 O2 + Protoporphyrinogen IX => 3 H2O + Protoporphyrin  (cytosol)
   Genes: WP_019170888.1

24. Ferrochelatase, EC 4.99.1.1
   Fe2+ + Protoporphyrin => 2 H+ + Protoheme  (cytosol)
   Genes: WP_019171005.1

25. Heme O synthase, EC 2.5.1.-
   Farnesyl diphosphate + H2O + Protoheme => Heme O + Diphosphate  (cytosol)
   Genes: WP_019169816.1

26. Oxygen Independent coproporphyrinogen-III oxidase, EC 1.3.99.22
   2 S-Adenosyl-L-methionine + Coproporphyrinogen III => 2 CO2 + 2 5'-Deoxyadenosine + 2 L-Methionine + Protoporphyrinogen IX  (cytosol)
   Genes: WP_019169922.1

27. 5'-deoxyadenosine nuclosidase
   5'-Deoxyadenosine + H2O => 5'-deoxyribose + Adenine  (cytosol)
   Genes: WP_019173072.1

28. O-Phospho-4-hydroxy-L-threonine:2-oxoglutarate aminotransferase, EC 2.6.1.52
   L-Glutamate + 2-Oxo-3-hydroxy-4-phosphobutanoate <=> 2-Oxoglutarate + O-Phospho-4-hydroxy-L-threonine  (cytosol)

29. 4-Hydroxy-L-threonine synthase, EC 4.2.3.1
   H2O + O-Phospho-4-hydroxy-L-threonine => 4-Hydroxy-L-threonine + Phosphate  (cytosol)
   Genes: WP_026059941.1

30. 4-Hydroxy-L-threonine kinase, EC 2.7.1
   4-Hydroxy-L-threonine + ATP => ADP + H+ + O-Phospho-4-hydroxy-L-threonine  (cytosol)

31. Pyridoxine 5'-phosphate synthase
   1-deoxy-D-xylulose 5-phosphate + Nicotinamide adenine dinucleotide + O-Phospho-4-hydroxy-L-threonine => CO2 + H+ + 2 H2O + Nicotinamide adenine dinucleotide - reduced + Pyridoxine 5'-phosphate + Phosphate  (cytosol)
   Genes: WP_019170540.1 and WP_019171557.1

32. Pyridoxine 5'-phosphate oxidase, EC 1.4.3.5
   O2 + Pyridoxine 5'-phosphate => Hydrogen peroxide + Pyridoxal 5'-phosphate  (cytosol)
   Genes: WP_019169837.1

33. D-alanine transaminase
   D-Alanine + Pyridoxal 5'-phosphate => Pyridoxamine 5'-phosphate + Pyruvate  (cytosol)
   Genes: WP_019173568.1

34. Hypothetical enyme, EC 3.1.3.74
   H2O + Pyridoxamine 5'-phosphate => Phosphate + Pyridoxamine  (cytosol)

35. Pyridoxamine kinase, EC 2.7.1.35
   ATP + Pyridoxamine => ADP + H+ + Pyridoxamine 5'-phosphate  (cytosol)
   Genes: WP_026060515.1

36. Pyridoxamine 5'-phosphate oxidase, EC 1.4.3.5
   H2O + O2 + Pyridoxamine 5'-phosphate => Hydrogen peroxide + Ammonium + Pyridoxal 5'-phosphate  (cytosol)
   Genes: WP_019169837.1

37. Alanine transaminase
   L-Alanine + Pyridoxal 5'-phosphate => Pyridoxamine 5'-phosphate + Pyruvate  (cytosol)
   Genes: WP_019173568.1

38. Pyridoxal 5-phosphate phosphatase, EC 3.1.3.74
   H2O + Pyridoxal 5'-phosphate => Phosphate + Pyridoxal  (cytosol)
   Genes: WP_026060515.1

39. Pyridoxal kinase, EC 2.7.1.35
   ATP + Pyridoxal => ADP + H+ + Pyridoxal 5'-phosphate  (cytosol)
   Genes: WP_026060515.1

40. Pyridoxine 5-phosphate phosphatase, EC 3.1.3.74
   H2O + Pyridoxine 5'-phosphate => Phosphate + Pyridoxine  (cytosol)
   Genes: WP_026060515.1

41. Pyridoxine kinase, EC 2.7.1.35
   ATP + Pyridoxine => ADP + H+ + Pyridoxine 5'-phosphate  (cytosol)
   Genes: WP_026060515.1

42. S-adenosylmethione:2-demthylmenaquinole methyltransferase (menaquinone 8), EC 2.1.1.163
   2-Demethylmenaquinol 8 + S-Adenosyl-L-methionine => S-Adenosyl-L-homocysteine + H+ + Menaquinol 8  (cytosol)
   Genes: WP_019169912.1 or WP_026060241.1

43. 4-amino-2-methyl-5-phosphomethylpyrimidine synthetase
   5-amino-1-(5-phospho-D-ribosyl)imidazole + H2O => 4-Amino-2-methyl-5-phosphomethylpyrimidine + 2 Formate + 4 H+  (cytosol)
   Genes: WP_019171943.1

44. Phosphomethylpyrimidine kinase, EC 2.7.4.7
   4-Amino-2-methyl-5-phosphomethylpyrimidine + ATP => 2-Methyl-4-amino-5-hydroxymethylpyrimidine diphosphate + ADP  (cytosol)
   Genes: WP_019171944.1

45. Thiamine-phosphate diphosphorylase, EC 2.5.1.3
   2-Methyl-4-amino-5-hydroxymethylpyrimidine diphosphate + 4-Methyl-5-(2-phosphoethyl)-thiazole + H+ => Diphosphate + Thiamin monophosphate  (cytosol)
   Genes: WP_019171829.1

46. Thiamine-phosphate kinase, EC 2.7.4.16
   ATP + Thiamin monophosphate => ADP + Thiamine diphosphate  (cytosol)

47. 4-amino-2-methyl-5-phosphomethylpyrimidine synthetase
   5-amino-1-(5-phospho-D-ribosyl)imidazole + H2O + Nicotinamide adenine dinucleotide => 4-Amino-2-methyl-5-phosphomethylpyrimidine + 2 Formate + 3 H+ + Nicotinamide adenine dinucleotide - reduced  (cytosol)
   Genes: WP_019171943.1

48. Aspartate 1-decarboxylase, EC 4.1.1.15
   L-Aspartate + H+ => Beta-Alanine + CO2  (cytosol)
   Genes: WP_019171137.1

49. Pantothenate synthase, EC 6.3.2.1
   Beta-Alanine + ATP + (R)-Pantoate => AMP + H+ + (R)-Pantothenate + Diphosphate  (cytosol)
   Genes: WP_019173672.1

50. Pantothenate kinase, EC 2.7.1.33
   ATP + (R)-Pantothenate => D-4'-Phosphopantothenate + ADP + H+  (cytosol)
   Genes: WP_019170915.1

51. Phosphopantothenate-cysteine ligase, EC 6.3.2.5
   D-4'-Phosphopantothenate + CTP + L-Cysteine => N-((R)-4-Phosphopantothenoyl)-L-cysteine + CMP + H+ + Diphosphate  (cytosol)
   Genes: WP_019169914.1

52. Phosphopantothenoylcysteine decarboxylase, EC 4.1.1.36
   N-((R)-4-Phosphopantothenoyl)-L-cysteine + H+ => CO2 + Pantetheine 4'-phosphate  (cytosol)
   Genes: WP_019169914.1

53. Pantetheine-phosphate adenylyltransferase, EC 2.7.7.3
   ATP + H+ + Pantetheine 4'-phosphate => Dephospho-CoA + Diphosphate  (cytosol)
   Genes: WP_019171143.1

54. Dephospho-CoA kinase, EC 2.7.1.24
   ATP + Dephospho-CoA => ADP + Coenzyme A + H+  (cytosol)

55. L-aspartate oxidase
   L-Aspartate + Ubiquinone-8 => H+ + Iminoaspartate + Ubiquinol-8  (cytosol)
   Genes: WP_019173676.1 or WP_083867640.1

56. Quinolinate synthase, EC 2.5.1.72
   Dihydroxyacetone phosphate + Iminoaspartate => 2 H2O + Phosphate + Quinolinate  (cytosol)
   Genes: WP_019173675.1

57. Nicotinate-nucleotide diphosphorylase (carboxylating), EC 2.4.2.19
   2 H+ + 5-Phospho-alpha-D-ribose 1-diphosphate + Quinolinate => CO2 + Nicotinate D-ribonucleotide + Diphosphate  (cytosol)
   Genes: WP_019173677.1

58. L-aspartate oxidase, EC 1.5.99
   L-Aspartate + Fumarate => H+ + Iminoaspartate + Succinate  (cytosol)
   Genes: WP_019173676.1 or WP_083867640.1

59. L-aspartate oxidase, EC 1.4.3.16
   L-Aspartate + O2 => H+ + Hydrogen peroxide + Iminoaspartate  (cytosol)
   Genes: WP_019173676.1 or WP_083867640.1

60. Biotin synthase, EC 2.8.1.6
   Dethiobiotin + 2 Sulfur <=> Biotin + Hydrogen sulfide  (cytosol)

61. Cyclic pyranopterin monophosphate synthase, EC 4.1.99.18
   GTP + H2O => Cyclic pyranopterin monophosphate + Diphosphate  (cytosol)
   Genes: WP_019171159.1 and WP_019173166.1

62. Molybdopterin synthase
   Cyclic pyranopterin monophosphate + Cu2+ + 2 MoaD Protein with thiocarboxylate => 5 H+ + 2 MoaD Protein with carboxylate + Molybdopterin  (cytosol)

63. Molybdopterin synthase sulfurylase
   ATP + H+ + MoaD Protein with carboxylate => MoaD Protein with bound AMP + Diphosphate  (cytosol)
   Genes: WP_019171828.1

64. MoaD sulfuration (nadh, assumed)
   IscS with bound sulfur + MoaD Protein with bound AMP + Nicotinamide adenine dinucleotide - reduced => AMP + IscS sulfur acceptor protein + MoaD Protein with thiocarboxylate + Nicotinamide adenine dinucleotide  (cytosol)

65. ISC Cysteine desulfuration
   L-Cysteine + IscS sulfur acceptor protein => L-Alanine + IscS with bound sulfur  (cytosol)
   Genes: WP_019173109.1

66. Molybdopterin adenylyltransferase, EC 2.7.7.75
   ATP + H+ + Molybdopterin => Adenylated molybdopterin + Diphosphate  (cytosol)
   Genes: WP_019169856.1

67. Bis-molybdenum cofactor synthase
   Molybdenum cofactor + Adenylated molybdopterin => AMP + Bis-molybdenum cofactor + Cu2+  (cytosol)
   Genes: WP_019171160.1 or WP_019172744.1 or WP_019172748.1

68. Bis-molybdopterin guanine dinucleotide synthase (single GDP)
   Bis-molybdenum cofactor + GTP + H+ => Bis-molybdopterin mono-guanine dinucleotide + Diphosphate  (cytosol)
   Genes: WP_019172745.1 or WP_019172746.1 or (WP_019172745.1 and WP_019173590.1)

69. Bis-molybdopterin guanine dinucleotide synthase
   Bis-molybdopterin mono-guanine dinucleotide + GTP + H+ => Bis-molybdopterin guanine dinucleotide + Diphosphate  (cytosol)
   Genes: WP_019172745.1 or WP_019172746.1 or (WP_019172745.1 and WP_019173590.1)

70. Molybdenum cofactor synthase
   2 H+ + Molybdate + Adenylated molybdopterin => AMP + Cu2+ + H2O + Molybdenum cofactor  (cytosol)
   Genes: WP_019171160.1 or WP_019172744.1 or WP_019172748.1

71. 3,4-Dihydroxy-2-butanone-4-phosphate synthase, EC 4.1.99.12
   D-Ribulose 5-phosphate => 3,4-dihydroxy-2-butanone 4-phosphate + Formate + H+  (cytosol)
   Genes: WP_019169829.1

72. Riboflavin synthase, EC 2.5.1.78
   4-(1-D-Ribitylamino)-5-aminouracil + 3,4-dihydroxy-2-butanone 4-phosphate => 6,7-Dimethyl-8-(1-D-ribityl)lumazine + 2 H2O + Phosphate  (cytosol)
   Genes: WP_019171410.1 or WP_019173574.1

73. Riboflavin synthase, EC 2.5.1.9
   2 6,7-Dimethyl-8-(1-D-ribityl)lumazine => 4-(1-D-Ribitylamino)-5-aminouracil + Riboflavin  (cytosol)
   Genes: WP_019171410.1 or WP_019173571.1 or WP_019173574.1

74. Riboflavin kinase, EC 2.7.1.26
   ATP + Riboflavin => ADP + FMN + H+  (cytosol)
   Genes: WP_019173604.1 or WP_026060355.1

75. FMN adenylyltransferase, EC 2.7.7.2
   ATP + FMN + H+ => Flavin adenine dinucleotide oxidized + Diphosphate  (cytosol)
   Genes: WP_019173604.1

76. FMN reductase, EC 1.5.1.42
   FMN + H+ + Nicotinamide adenine dinucleotide - reduced => Reduced FMN + Nicotinamide adenine dinucleotide  (cytosol)
   Genes: WP_019169916.1 or WP_019170167.1 or WP_019170291.1

77. 1-Deoxy-D-xylulose kinase, EC 2.7.1
   ATP + 1-deoxy-D-xylulose => ADP + 1-deoxy-D-xylulose 5-phosphate + H+  (cytosol)
   Genes: WP_019171881.1

78. 1-deoxy-D-xylulose reductoisomerase, EC 1.1.1.267
   1-deoxy-D-xylulose 5-phosphate + H+ + Nicotinamide adenine dinucleotide phosphate - reduced => 2-C-methyl-D-erythritol 4-phosphate + Nicotinamide adenine dinucleotide phosphate  (cytosol)

79. 2-C-methyl-D-erythritol 4-phosphate cytidylyltransferase, EC 2.7.7.60
   2-C-methyl-D-erythritol 4-phosphate + CTP + H+ => 4-(cytidine 5'-diphospho)-2-C-methyl-D-erythritol + Diphosphate  (cytosol)
   Genes: WP_026060657.1

80. 4-(cytidine 5'-diphospho)-2-C-methyl-D-erythritol kinase, EC 2.7.1.148
   4-(cytidine 5'-diphospho)-2-C-methyl-D-erythritol + ATP => 2-phospho-4-(cytidine 5'-diphospho)-2-C-methyl-D-erythritol + ADP + H+  (cytosol)
   Genes: WP_019169855.1

81. 2-C-methyl-D-erythritol 2,4-cyclodiphosphate synthase, EC 4.6.1.12
   2-phospho-4-(cytidine 5'-diphospho)-2-C-methyl-D-erythritol => 2-C-methyl-D-erythritol 2,4-cyclodiphosphate + CMP  (cytosol)
   Genes: WP_026060657.1

82. 2C-methyl-D-erythritol 2,4 cyclodiphosphate dehydratase
   2-C-methyl-D-erythritol 2,4-cyclodiphosphate + Nicotinamide adenine dinucleotide - reduced => 1-hydroxy-2-methyl-2-(E)-butenyl 4-diphosphate + H2O + Nicotinamide adenine dinucleotide  (cytosol)
   Genes: WP_019172104.1

83. 1-hydroxy-2-methyl-2-(E)-butenyl 4-diphosphate reductase (dmpp), EC 1.17.1.2
   H+ + 1-hydroxy-2-methyl-2-(E)-butenyl 4-diphosphate + Nicotinamide adenine dinucleotide - reduced => Dimethylallyl diphosphate + H2O + Nicotinamide adenine dinucleotide  (cytosol)
   Genes: WP_019172608.1

84. Dimethylallyltranstransferase, EC 2.5.1.1
   Dimethylallyl diphosphate + Isopentenyl diphosphate => Geranyl diphosphate + Diphosphate  (cytosol)
   Genes: WP_019172109.1 or WP_026059949.1

85. Geranyltranstransferase, EC 2.5.1.10
   Geranyl diphosphate + Isopentenyl diphosphate => Farnesyl diphosphate + Diphosphate  (cytosol)
   Genes: WP_019172109.1 or WP_026059949.1

86. Octaprenyl pyrophosphate synthase, EC 2.5.1.90
   Farnesyl diphosphate + 5 Isopentenyl diphosphate => All-trans-Octaprenyl diphosphate + 5 Diphosphate  (cytosol)
   Genes: WP_026059949.1

87. 1,4-dihydroxy-2-naphthoate octaprenyltransferase
   1,4-Dihydroxy-2-naphthoate + All-trans-Octaprenyl diphosphate => 2-Demethylmenaquinone 8 + CO2 + H+ + Diphosphate  (cytosol)

88. S-adenosylmethione:2-demethylmenaquinone methyltransferase
   2-Demethylmenaquinone 8 + S-Adenosyl-L-methionine => S-Adenosyl-L-homocysteine + H+ + Menaquinone 8  (cytosol)
   Genes: WP_019169912.1

89. L-aspartate oxidase
   L-Aspartate + Menaquinone 8 => H+ + Iminoaspartate + Menaquinol 8  (cytosol)
   Genes: WP_019173676.1 or WP_083867640.1

90. 1-hydroxy-2-methyl-2-(E)-butenyl 4-diphosphate reductase (ipdp), EC 1.17.1.2
   H+ + 1-hydroxy-2-methyl-2-(E)-butenyl 4-diphosphate + Nicotinamide adenine dinucleotide - reduced => H2O + Isopentenyl diphosphate + Nicotinamide adenine dinucleotide  (cytosol)
   Genes: WP_019172608.1

91. Thiazole phosphate synthesis
   ATP + L-Cysteine + 1-deoxy-D-xylulose 5-phosphate + L-Tyrosine => 4-Methyl-5-(2-phosphoethyl)-thiazole + L-Alanine + AMP + CO2 + H+ + H2O + Diphosphate + 4-Hydroxy-benzyl alcohol  (cytosol)
   Genes: WP_019171830.1

92. Erythrose 4-phosphate dehydrogenase, EC 1.2.1.72
   D-Erythrose 4-phosphate + H2O + Nicotinamide adenine dinucleotide <=> 4-Phospho-D-erythronate + 2 H+ + Nicotinamide adenine dinucleotide - reduced  (cytosol)
   Genes: WP_019172863.1

93. Erythronate 4-phosphate (4per) dehydrogenase, EC 1.1.1.290
   4-Phospho-D-erythronate + Nicotinamide adenine dinucleotide <=> H+ + Nicotinamide adenine dinucleotide - reduced + 2-Oxo-3-hydroxy-4-phosphobutanoate  (cytosol)
   Genes: WP_026060364.1

94. FAD reductase, EC 1.5.1.45
   Flavin adenine dinucleotide oxidized + H+ + Nicotinamide adenine dinucleotide - reduced => Flavin adenine dinucleotide reduced + Nicotinamide adenine dinucleotide  (cytosol)
   Genes: WP_019170147.1

95. GDP diphosphokinase, EC 2.7.6.5
   ATP + GDP => AMP + H+ + Guanosine 3',5'-bis(diphosphate)  (cytosol)
   Genes: WP_026060073.1

96. Guanosine-3',5'-bis(diphosphate) 3'-diphosphatase, EC 3.1.7.2
   H2O + Guanosine 3',5'-bis(diphosphate) => GDP + Diphosphate  (cytosol)
   Genes: WP_026060073.1

97. Glutathione hydralase (periplasmic), EC 3.4.19, 3.4.19.13
   Reduced glutathione + H2O => Cys-Gly + L-Glutamate  (periplasm)
   Genes: WP_019172566.1

98. GTP cyclohydrolase I, EC 3.5.4.16
   GTP + H2O => 2-Amino-4-hydroxy-6-(erythro-1,2,3-trihydroxypropyl)dihydropteridine triphosphate + Formate + H+  (cytosol)
   Genes: WP_019173395.1

99. Dihydroneopterin triphosphate pyrophosphatase, EC 3.6.1.67
   2-Amino-4-hydroxy-6-(erythro-1,2,3-trihydroxypropyl)dihydropteridine triphosphate + H2O => Dihydroneopterin monophosphate + H+ + Diphosphate  (cytosol)
   Genes: WP_019170039.1 or WP_019171902.1 or WP_019172394.1 or WP_019173930.1

100. Dihydroneopterin monophosphate dephosphorylase, EC 3.6.1.-
   Dihydroneopterin monophosphate + H2O => Dihydroneopterin + Phosphate  (cytosol)
   Genes: WP_019170039.1 or WP_019170579.1 or WP_019171902.1 or WP_019172394.1

101. Dihydroneopterin aldolase reversible, EC 4.1.2.25
   Dihydroneopterin <=> 6-hydroxymethyl dihydropterin + Glycolaldehyde  (cytosol)
   Genes: WP_019171310.1 or WP_019172818.1

102. 6-hydroxymethyl-dihydropterin pyrophosphokinase, EC 2.7.6.3
   6-hydroxymethyl dihydropterin + ATP => 6-hydroxymethyl-dihydropterin pyrophosphate + AMP + H+  (cytosol)
   Genes: WP_019173132.1

103. GTP cyclohydrolase II (25drapp), EC 3.5.4.25
   GTP + 3 H2O => 2,5-Diamino-6-(ribosylamino)-4-(3H)-pyrimidinone 5'-phosphate + Formate + 2 H+ + Diphosphate  (cytosol)
   Genes: WP_019169829.1

104. Diaminohydroxyphosphoribosylaminopryrimidine deaminase (25drapp), EC 3.5.4.26
   2,5-Diamino-6-(ribosylamino)-4-(3H)-pyrimidinone 5'-phosphate + H+ + H2O => 5-Amino-6-(5'-phosphoribosylamino)uracil + Ammonium  (cytosol)
   Genes: WP_019173570.1

105. 5-amino-6-(5-phosphoribosylamino)uracil reductase, EC 1.1.1.193
   5-Amino-6-(5'-phosphoribosylamino)uracil + H+ + Nicotinamide adenine dinucleotide phosphate - reduced => 5-Amino-6-(5'-phosphoribitylamino)uracil + Nicotinamide adenine dinucleotide phosphate  (cytosol)
   Genes: WP_019173570.1

106. Pyrimidine phosphatase, EC 3.1.3.-
   5-Amino-6-(5'-phosphoribitylamino)uracil + H2O => 4-(1-D-Ribitylamino)-5-aminouracil + Phosphate  (cytosol)

107. GTP diphosphokinase, EC 2.7.6.5
   ATP + GTP => AMP + Guanosine 3'-diphosphate 5'-triphosphate + H+  (cytosol)
   Genes: WP_026060073.1

108. Guanosine-5'-triphosphate,3'-diphosphate diphosphatase, EC 3.6.1.40
   Guanosine 3'-diphosphate 5'-triphosphate + H2O => H+ + Phosphate + Guanosine 3',5'-bis(diphosphate)  (cytosol)
   Genes: WP_019173594.1

109. Hydroxymethylpyrimidine kinase (ATP), EC 2.7.1.49
   4-Amino-5-hydroxymethyl-2-methylpyrimidine + ATP => 4-Amino-2-methyl-5-phosphomethylpyrimidine + ADP + H+  (cytosol)
   Genes: WP_019171944.1

110. Lipoyl(octanoyl) transferase
   H+ + Octanoyl-ACP (n-C8:0ACP) => Acyl carrier protein + Octanoate (protein bound)  (cytosol)
   Genes: WP_026060108.1

111. Lipoate synthase
   [4Fe-4S] iron-sulfur cluster + 2 S-Adenosyl-L-methionine + H+ + Nicotinamide adenine dinucleotide + Octanoate (protein bound) => [2Fe-2S] iron-sulfur cluster + 2 5'-Deoxyadenosine + 2 Fe2+ + Lipoate (protein bound) + 2 L-Methionine + Nicotinamide adenine dinucleotide - reduced  (cytosol)
   Genes: WP_019173454.1

112. Biotin synthase
   [2Fe-2S] iron-sulfur cluster + S-Adenosyl-L-methionine + Dethiobiotin => [2Fe-1S] desulfurated iron-sulfur cluster + Biotin + 5'-Deoxyadenosine + H+ + L-Methionine  (cytosol)

113. SUF [2Fe-2S] regeneration
   [2Fe-1S] desulfurated iron-sulfur cluster + ATP + H2O + SufBCD scaffold complex + SufSE with bound sulfur => ADP + 5 H+ + Phosphate + SufBCD with bound [2Fe-2S] cluster + SufSE sulfur acceptor complex  (cytosol)
   Genes: WP_019172157.1 and WP_019173104.1 and WP_019173105.1 and WP_019173106.1 and WP_019173108.1

114. SUF [2Fe-2S] Synthesis II
   ATP + Flavin adenine dinucleotide reduced + 2 Fe2+ + H2O + SufBCD with bound [2Fe-2S] cluster + 2 SufSE with bound sulfur => ADP + Flavin adenine dinucleotide oxidized + 7 H+ + Phosphate + SufBCD with two bound [2Fe-2S] clusters + 2 SufSE sulfur acceptor complex  (cytosol)

115. SUF [4Fe-4S] Reduction
   Flavin adenine dinucleotide reduced + 2 H+ + SufBCD with two bound [2Fe-2S] clusters => Flavin adenine dinucleotide oxidized + SufBCD with bound [4Fe-4S] cluster  (cytosol)
   Genes: WP_019173105.1 and WP_019173106.1 and WP_019173108.1

116. SUF [4Fe-4S] Transfer
   4 H+ + SufBCD with bound [4Fe-4S] cluster => [4Fe-4S] iron-sulfur cluster + SufBCD scaffold complex  (cytosol)
   Genes: (WP_019170479.1 and WP_019173105.1 and WP_019173106.1 and WP_019173108.1) or (WP_019173102.1 and WP_019173105.1 and WP_019173106.1 and WP_019173108.1)

117. SUF Cysteine desulfuration
   L-Cysteine + SufSE sulfur acceptor complex => L-Alanine + SufSE with bound sulfur  (cytosol)
   Genes: WP_019172157.1 and WP_019173104.1

118. SUF [2Fe-2S] Transfer
   4 H+ + SufBCD with bound [2Fe-2S] cluster => [2Fe-2S] iron-sulfur cluster + SufBCD scaffold complex  (cytosol)
   Genes: (WP_019170479.1 and WP_019173105.1 and WP_019173106.1 and WP_019173108.1) or (WP_019173102.1 and WP_019173105.1 and WP_019173106.1 and WP_019173108.1)

119. 3-methyl-2-oxobutanoate hydroxymethyltransferase, EC 2.1.2.11
   3-Methyl-2-oxobutanoate + H2O + 5,10-Methylenetetrahydrofolate => 2-Dehydropantoate + 5,6,7,8-Tetrahydrofolate  (cytosol)
   Genes: WP_019173673.1

120. 2-dehydropantoate 2-reductase, EC 1.1.1.169
   2-Dehydropantoate + H+ + Nicotinamide adenine dinucleotide phosphate - reduced => Nicotinamide adenine dinucleotide phosphate + (R)-Pantoate  (cytosol)
   Genes: WP_019170980.1 or WP_019171560.1

121. NAD diphosphatase, EC 3.6.1.9
   H2O + Nicotinamide adenine dinucleotide => AMP + 2 H+ + NMN  (cytosol)
   Genes: WP_019172656.1 or WP_026060248.1

122. Nicotinamide-nucleotide adenylyltransferase, EC 2.7.7.18
   ATP + H+ + NMN => Nicotinamide adenine dinucleotide + Diphosphate  (cytosol)
   Genes: WP_026060444.1

123. NAD kinase, EC 2.7.1.23
   ATP + Nicotinamide adenine dinucleotide => ADP + H+ + Nicotinamide adenine dinucleotide phosphate  (cytosol)
   Genes: WP_019170375.1

124. NAD synthase (nh3), EC 6.3.1.5
   ATP + Deamino-NAD+ + Ammonium => AMP + H+ + Nicotinamide adenine dinucleotide + Diphosphate  (cytosol)
   Genes: WP_019173777.1 or WP_026060596.1

125. Nicotinamidase, EC 3.5.1.19
   H2O + Nicotinamide => Nicotinate + Ammonium  (cytosol)
   Genes: WP_019169966.1 or WP_019172079.1 or WP_019172445.1 or WP_019173252.1

126. Nicotinic acid mononucleotide pyrophosphorylase, EC 6.3.4.21
   ATP + H2O + Nicotinate + 5-Phospho-alpha-D-ribose 1-diphosphate => ADP + Nicotinate D-ribonucleotide + Phosphate + Diphosphate  (cytosol)
   Genes: WP_019172082.1

127. Naphthoate synthase, EC 4.1.3.36
   O-Succinylbenzoyl-CoA => Coenzyme A + 1,4-Dihydroxy-2-naphthoate  (cytosol)
   Genes: WP_019172583.1

128. Ribosylnicotinamide kinase, EC 2.7.1.22
   ATP + N Ribosylnicotinamide C11H15N2O5 => ADP + H+ + NMN  (cytosol)
   Genes: WP_019171873.1